Organism: Rhodoferax antarcticus ANT.BR. Proteins placed by automatic annotation (unreviewed entries).

Sub-pathway: alpha-ribazole from 5,6-dimethylbenzimidazole
Step 1 of 2: nicotinate-nucleotide--dimethylbenzimidazole phosphoribosyltransferase (EC 2.4.2.21). Genes: cobT (BLL52_2516, A0A1Q8YE94)
  5,6-dimethylbenzimidazole + nicotinate beta-D-ribonucleotide = alpha-ribazole 5'-phosphate + nicotinate + H(+) [RHEA:11196]

Pathway: alpha-ribazole biosynthesis (nucleoside biosynthesis) in Rhodoferax antarcticus ANT.BR.
